A KEGG organism pathway
Organism: Singulisphaera photorubra (Prokaryotes > Bacteria > Planctomycetota > Singulisphaera)
The steps and any description are KEGG's general ones. This genome's genes are matched to them by orthology.
Only part of this genome's gene assignments is listed here.

[Reactions]
Squalene <=> Diploptene (R07322, EC 5.4.99.17). Catalysed by squalene-hopene/tetraprenyl-beta-curcumene cyclase: shc (V5E97_24330), shc (V5E97_30815).
Squalene => Diplopterol. Squalene + H2O <=> Diplopterol (R07323, EC 4.2.1.129). Catalysed by squalene-hopene/tetraprenyl-beta-curcumene cyclase: shc.

Name of this pathway: Sesquiterpenoid and triterpenoid biosynthesis - Singulisphaera photorubra
KEGG pathway sing00909
Class: Metabolism > Metabolism of terpenoids and polyketides
